Predicted complex ELOVL3-KDELR1
Organism: Homo sapiens
Complex Portal accession: CPX-23658

Components:
- KDELR1 (ER lumen protein-retaining receptor 1, UniProt P24390)
- ELOVL3 (Very long chain fatty acid elongase 3, UniProt Q9HB03)

hu.MAP: huMAP3_11390.1
Evidence: machine learning method evidence used in automatic assertion (ECO:0008004)